# Riboflavin metabolism - Ipomoea nil (Japanese morning glory)
KEGG pathway ini00740
Organism: Ipomoea nil (Japanese morning glory) (Eukaryotes > Plants > Eudicots > Morning-glory family)
Genes are placed on KEGG's reference pathway by orthology. The organism may not use every step.
Class: Metabolism > Metabolism of cofactors and vitamins

Riboflavin biosynthesis, plants and bacteria, GTP => riboflavin/FMN/FAD (module M00125, complete in this genome)
(1) GTP => 2,5-Diamino-6-(5-phospho-D-ribosylamino)pyrimidin-4(3H)-one. GTP + 4 H2O <=> Formate + 2,5-Diamino-6-(5-phospho-D-ribosylamino)pyrimidin-4(3H)-one + 2 Orthophosphate (R00425, EC 3.5.4.25). Catalysed by 3,4-dihydroxy 2-butanone 4-phosphate synthase / GTP cyclohydrolase II: 109167142, 109172763, 109168800, 109156429.
(2) 2,5-Diamino-6-(5-phospho-D-ribosylamino)pyrimidin-4(3H)-one => 5-Amino-6-(5'-phosphoribosylamino)uracil. 2,5-Diamino-6-(5-phospho-D-ribosylamino)pyrimidin-4(3H)-one + H2O <=> 5-Amino-6-(5'-phosphoribosylamino)uracil + Ammonia (R03459, EC 3.5.4.26). Catalysed by diaminohydroxyphosphoribosylaminopyrimidine deaminase / 5-amino-6-(5-phosphoribosylamino)uracil reductase: 109181442, 109153310.
(3) 5-Amino-6-(5'-phosphoribosylamino)uracil => 5-Amino-6-(5'-phospho-D-ribitylamino)uracil. 5-Amino-6-(5'-phospho-D-ribitylamino)uracil + NADP+ <=> 5-Amino-6-(5'-phosphoribosylamino)uracil + NADPH + H+ (R03458, EC 1.1.1.193). Catalysed by diaminohydroxyphosphoribosylaminopyrimidine deaminase / 5-amino-6-(5-phosphoribosylamino)uracil reductase: 109181442, 109153310.
(4) 5-Amino-6-(5'-phospho-D-ribitylamino)uracil => 5-Amino-6-(1-D-ribitylamino)uracil. 5-Amino-6-(5'-phospho-D-ribitylamino)uracil + H2O <=> 5-Amino-6-(1-D-ribitylamino)uracil + Orthophosphate (R07280, EC 3.1.3.104). Catalysed by FMN hydrolase / 5-amino-6-(5-phospho-D-ribitylamino)uracil phosphatase: 109188103; 5-amino-6-(5-phospho-D-ribitylamino)uracil phosphatase: 109189779.
(5) New starting compound: D-Ribulose 5-phosphate => L-3,4-Dihydroxybutan-2-one 4-phosphate. D-Ribulose 5-phosphate <=> L-3,4-Dihydroxybutan-2-one 4-phosphate + Formate (R07281, EC 4.1.99.12). Catalysed by 3,4-dihydroxy 2-butanone 4-phosphate synthase / GTP cyclohydrolase II: 109167142, 109172763, 109168800, 109156429.
(6) 5-Amino-6-(1-D-ribitylamino)uracil + L-3,4-Dihydroxybutan-2-one 4-phosphate => 6,7-Dimethyl-8-(D-ribityl)lumazine. 5-Amino-6-(1-D-ribitylamino)uracil + L-3,4-Dihydroxybutan-2-one 4-phosphate <=> 6,7-Dimethyl-8-(D-ribityl)lumazine + 2 H2O + Orthophosphate (R04457, EC 2.5.1.78). Catalysed by 6,7-dimethyl-8-ribityllumazine synthase: 109170237.
(7) 6,7-Dimethyl-8-(D-ribityl)lumazine => Riboflavin. 2 6,7-Dimethyl-8-(D-ribityl)lumazine <=> Riboflavin + 5-Amino-6-(1-D-ribitylamino)uracil (R00066, EC 2.5.1.9). Catalysed by riboflavin synthase: 109155868.
(8) Riboflavin => FMN. ATP + Riboflavin <=> ADP + FMN (R00549, EC 2.7.1.26). Catalysed by riboflavin kinase / FMN hydrolase: 109173009, 109159514, 109187784, 109173440.
(9) FMN => FAD. ATP + FMN <=> Diphosphate + FAD (R00161, EC 2.7.7.2). Catalysed by FAD synthetase: 109171689.

Further reactions
* FMN => Riboflavin. FMN + H2O <=> Riboflavin + Orthophosphate (R00548, EC 3.1.3.102, 3.1.3.2). Catalysed by tartrate-resistant acid phosphatase type 5: 109155602, 109171796; FMN hydrolase / 5-amino-6-(5-phospho-D-ribitylamino)uracil phosphatase: 109188103; riboflavin kinase / FMN hydrolase: 109173009, 109159514, 109187784, 109173440.
* FAD => FMN. FAD + H2O <=> AMP + FMN (R00160, EC 3.6.1.18, 3.6.1.9). Catalysed by ectonucleotide pyrophosphatase/phosphodiesterase family member 1/3: 109186768; ADP-ribose/FAD diphosphatase: 109180922.
* Prenol => Dimethylallyl phosphate. Prenol + ATP <=> Dimethylallyl phosphate + ADP (R12897, EC 2.7.1.-). Catalysed by hydroxyethylthiazole kinase: 109176531.

Compounds on the reference map, across all species
FAD; GTP; FMN; D-Ribulose 5-phosphate; Dimethylallyl diphosphate; Riboflavin; Ribitol; Reduced riboflavin; 5-Amino-6-(5'-phosphoribosylamino)uracil; 2,5-Diamino-6-(5-phospho-D-ribosylamino)pyrimidin-4(3H)-one; FADH2; Prenol; Lumichrome; Reduced FMN; Dimethylbenzimidazole; 6,7-Dimethyl-8-(D-ribityl)lumazine; 5-Amino-6-(5'-phospho-D-ribitylamino)uracil; 5-Amino-6-(1-D-ribitylamino)uracil; 7-Hydroxy-6-methyl-8-ribityllumazine; L-3,4-Dihydroxybutan-2-one 4-phosphate; 2-Amino-5-formylamino-6-(5-phospho-D-ribosylamino)pyrimidin-4(3H)-one; 2,5-Diamino-6-(5-phospho-D-ribitylamino)pyrimidin-4(3H)-one; Dimethylallyl phosphate; Prenylated FMNH2

Modules complete in this genome
* Riboflavin biosynthesis, plants and bacteria, GTP => riboflavin/FMN/FAD (M00125)

Related pathways
* Pentose phosphate pathway; Pentose and glucuronate interconversions; Purine metabolism; Porphyrin metabolism; Terpenoid backbone biosynthesis
